Pathway: Nitrogen metabolism - Vagococcus intermedius
KEGG pathway vie00910
Organism: Vagococcus intermedius (Prokaryotes > Bacteria > Bacilli > Vagococcus)
Projected from a reference pathway through KEGG orthologs, so not all of it need apply to this organism.
Class: Metabolism > Energy metabolism

The biological process of the nitrogen cycle is a complex interplay among different microorganisms catalyzing different reactions, where nitrogen is found in various oxidation states ranging from +5 in nitrate to -3 in ammonia. The core nitrogen cycle involves four reduction pathways and two oxidation pathways. Nitrogen fixation is the process of reducing atmospheric molecular nitrogen to ammonia, a biologically useful reduced form incorporated into amino acids and other vital compounds. The ability of fixing atmospheric nitrogen by the nitrogenase enzyme complex is present in restricted prokaryotes (diazotrophs). The other reduction pathways are assimilatory nitrate reduction and dissimilatory nitrate reduction both for conversion to ammonia, and denitrification. Denitrification is a respiration in which nitrate or nitrite is reduced as a terminal electron acceptor under low oxygen or anoxic conditions, producing gaseous nitrogen compounds (N2, NO and N2O) to the atmosphere. The two oxidation pathways are nitrification and anaerobic ammonium oxidation (anammox). Nitrification is the oxidation of ammonia (NH3) with oxygen into nitrite followed by the oxidation of nitrite into nitrate. The first step is performed by ammonia-oxidizing microorganisms (e.g., Nitrosomonas and Nitrosococcus) and the second step by nitrite-oxidizing microorganisms (e.g., Nitrobacter). Anammox is a biochemical process of oxidizing ammonium (NH4+) into dinitrogen gas (N2) using nitrite as an electron acceptor. It occurs in the anammoxosome, a membrane bound compartment inside the cytoplasm, of anammox bacteria (e.g., Planctomycetes).

Reactions:
* Carbamoyl phosphate => Carbamate. ATP + Carbamate <=> ADP + Carbamoyl phosphate (R01395, EC 2.7.2.2). Catalysed by carbamate kinase: arcC (OL234_03425), arcC (OL234_08370).
* Ammonia => L-Glutamine. ATP + L-Glutamate + Ammonia <=> ADP + Orthophosphate + L-Glutamine (R00253, EC 6.3.1.2). Catalysed by glutamine synthetase: glnA (OL234_03205).
* L-Glutamate <=> Ammonia. L-Glutamate + NADP+ + H2O <=> 2-Oxoglutarate + Ammonia + NADPH + H+ (R00248, EC 1.4.1.4). Catalysed by glutamate dehydrogenase (NADP+): gdhA (OL234_05525), gdhA (OL234_08460).
* CO2 => HCO3-. HCO3- + H+ <=> CO2 + H2O (R10092, EC 4.2.1.1). Catalysed by carbonic anhydrase: OL234_06400.
